Organism: Pontibacter diazotrophicus. Proteins placed by automatic annotation (unreviewed entries).

Member: cysteine desulfurase (EC 2.8.1.7). Genes: iscS (DXT99_06990, A0A3D8LEC6)
  (sulfur carrier)-H + L-cysteine = (sulfur carrier)-SH + L-alanine [RHEA:43892]

Pathway: iron-sulfur cluster biosynthesis (cofactor biosynthesis) in Pontibacter diazotrophicus.
